Pyridoxal 5'-phosphate salvage in Streptomyces corchorusii

Class: Cofactor metabolism. Proteins placed by automatic annotation (unreviewed entries).

Sub-pathway: pyridoxal 5'-phosphate from pyridoxine 5'-phosphate
Step 1 of 1: pyridoxal 5'-phosphate synthase (EC 1.4.3.5). Genes: pdxH (AQJ11_26440, A0A101Q3F6)
  pyridoxine 5'-phosphate + O2 = pyridoxal 5'-phosphate + H2O2 [RHEA:15149]
  pyridoxamine 5'-phosphate + O2 + H2O = pyridoxal 5'-phosphate + H2O2 + NH4(+) [RHEA:15817]
